Chitobiose Degradation (SMP0468931, PW488619)

Organism: Escherichia coli (strain SMS-3-5 / SECEC)
Category: Metabolite Pathway / Metabolic
Propagated by homology from SMP0002056

Summary
Diacetylchitobiose (also known as N,N'-diacetylchitobiose and chitobiose) is a sole source of carbon for E.coli. PTS system mannitol-specific EIICBA component facilitates the imports of diacetylchitobiose as well as the phosphorylation to diacetylchitobiose 6'-phosphate. Later on, diacetylchitobiose 6'-phosphate is hydrolyzed to N-monoacetylchitobiose 6'-phosphate, which also produce acetic acid. N-monoacetylchitobiose 6'-phosphate undergoes further hydrolyzation to form N-Acetyl-D-Glucosamine 6-Phosphate and glucosamine by monoacetylchitobiose-6-phosphate hydrolase.

Proteins
Phosphocarrier protein HPr; Multiphosphoryl transfer protein

Genes in the diagram
chbG, glvA, ptsH, fruB

Compounds and other labels in the diagram
Acetic acid; Diacetylchitobiose; Diacetylchitobiose-6-phosphate; Glucosamine; N'-monoacetylchitobiose-6'-phosphate; N-Acetyl-D-Glucosamine 6-Phosphate; Phosphate; Water